Corynebacterium-Pseudopelargi (paromita98/RECONSTRUCTION-OF-GENOME-SCALE-METABOLIC-MODEL): choline degradation I
Organism: Corynebacterium pseudopelargi
4 reactions and 6 genes.

1. Choline:(PQQ) 1-oxidoreductase (rxn11935_c0), EC 1.1.99.1
   Choline + Pyrroloquinoline-quinone → Betaine aldehyde + PQQH2  (cytosol)
   Genes: NZ_CP033898_1_152448_154079

2. p-cumic alcohol:NAD+ oxidoreductase (rxn01867_c0), EC 1.2.1.8
   H2O + Betaine aldehyde + NAD → 2 H+ + NADH + BET  (cytosol)
   Genes: NZ_CP033898_1_149884_148424 or NZ_CP033898_1_152448_154079 or NZ_CP033898_1_1668525_1667101 or NZ_CP033898_1_1733825_1732392 or NZ_CP033898_1_1740723_1742165 or NZ_CP033898_1_743765_742236

3. p-Cumic alcohol:NADP+ oxidoreductase (rxn01868_c0), EC 1.2.1.8
   H2O + Betaine aldehyde + NADP ⇌ 2 H+ + NADPH + BET  (cytosol)
   Genes: NZ_CP033898_1_149884_148424 or NZ_CP033898_1_152448_154079 or NZ_CP033898_1_1668525_1667101 or NZ_CP033898_1_1733825_1732392 or NZ_CP033898_1_1740723_1742165 or NZ_CP033898_1_743765_742236

4. Choline 1-oxidoreductase (rxn11931_c0), EC 1.1.99.1
   H2O + Betaine aldehyde + Pyrroloquinoline-quinone → H+ + BET + PQQH2  (cytosol)
   Genes: NZ_CP033898_1_152448_154079